One subsystem of AGORA2 Clostridium lavalense NLAE zl G277, a genome-scale metabolic model of Clostridium lavalense NLAE zl G277, version 2.01: 169 reactions and 23 genes (part 1 of 2).

- 14-methyl-hexa-decanoyl-ACP + CoA <-> acyl carrier protein + fa12coa,Anteiso-C17:0 CoA Anteisoheptadecanoyl-CoA in the cytosol. 14-methyl-hexa-decanoyl-ACP[acyl-carrier-protein] transferase (EC 2.3.1.180), encoded by BMY83_RS09965. MetaNetX MNXR53361.
- 2-methylbutanoyl-CoA(4-) + acyl carrier protein <-> 2-methylbutanoyl-ACP,2-methylbutyryl-ACP + CoA in the cytosol. 2-methylbutanoyl-CoA[acyl-carrier-protein] transferase (EC 2.3.1.180), encoded by BMY83_RS09965. MetaNetX MNXR53357.
- 12-methyl-tetra-decanoyl-ACP + CoA <-> acyl carrier protein + fa4coa,Anteiso-C15:0 CoA Anteisopentadecanoyl-CoA in the cytosol. 12-methyl-tetra-decanoyl-ACP[acyl-carrier-protein] transferase (EC 2.3.1.180), encoded by BMY83_RS09965. MetaNetX MNXR53360.
- acyl carrier protein + isobutyryl-CoA(4-) <-> 2-methylpropionyl-ACP,isobutyryl-ACP + CoA in the cytosol. 2-methylpropionyl-CoA[acyl-carrier-protein] transferase (EC 2.3.1.180), encoded by BMY83_RS09965. MetaNetX MNXR53359.
- 14-methyl-pentadecanoyl-ACP + CoA <-> acyl carrier protein + fa6coa,Iso-C16:0 CoA Isohexadecanoyl-CoA in the cytosol. 14-methyl-pentadecanoyl-ACP[acyl-carrier-protein] transferase (EC 2.3.1.180), encoded by BMY83_RS09965. MetaNetX MNXR53365.
- 15-methyl-hexa-decanoyl-ACP + CoA <-> acyl carrier protein + fa11coa, Iso-C17:0 CoA Isoheptadecanoyl-CoA in the cytosol. 15-methyl-hexa-decanoyl-ACP[acyl-carrier-protein] transferase (EC 2.3.1.180), encoded by BMY83_RS09965. MetaNetX MNXR53363.
- 13-methyl-tetra-decanoyl-ACP + CoA <-> acyl carrier protein + fa3coa,Iso-C15:0 CoA Isopentadecanoyl-CoA in the cytosol. 13-methyl-tetra-decanoyl-ACP[acyl-carrier-protein] transferase (EC 2.3.1.180), encoded by BMY83_RS09965. MetaNetX MNXR53362.
- 12-methyl-tridecanoyl-ACP + CoA <-> acyl carrier protein + fa1coa,Iso-C14:0 CoA Isotetradecanoyl-CoA in the cytosol. 12-methyl-tridecanoyl-ACP[acyl-carrier-protein] transferase (EC 2.3.1.180), encoded by BMY83_RS09965. MetaNetX MNXR53364.
- acyl carrier protein + Isovaleryl-CoA <-> 3-methylbutanoyl-ACP,isovaleryl-ACP + CoA in the cytosol. 3-methylbutanoyl-CoA[acyl-carrier-protein] transferase (EC 2.3.1.180), encoded by BMY83_RS09965. MetaNetX MNXR53358.
- CoA + Palmitoyl-ACP (n-C16:0ACP) <-> acyl carrier protein + Palmitoyl-CoA (n-C16:0CoA) in the cytosol. hexadecanoyl-ACP[acyl-carrier-protein] transferase (EC 2.3.1.180), encoded by BMY83_RS09965. MetaNetX MNXR78083.
- CoA + Octadecanoyl-ACP (n-C18:0ACP) <-> acyl carrier protein + Stearoyl-CoA (n-C18:0CoA) in the cytosol. stearyl-ACP[acyl-carrier-protein] transferase (EC 2.3.1.180), encoded by BMY83_RS09965. MetaNetX MNXR53368.
- CoA + Myristoyl-ACP (n-C14:0ACP) <-> acyl carrier protein + Tetradecanoyl-CoA (n-C14:0CoA) in the cytosol. tetradecanoyl-ACP[acyl-carrier-protein] transferase (EC 2.3.1.180), encoded by BMY83_RS09965. MetaNetX MNXR53366.
- 1-tetradecanoyl-sn-glycerol 3-phosphate + Tetradecanoyl-CoA (n-C14:0CoA) -> CoA + 1,2-ditetradecanoyl-sn-glycerol 3-phosphate in the cytosol. myristoyl-1-acylglycerol-3-phosphate O-acyltransferase (EC 2.3.1.51), encoded by BMY83_RS08860 or BMY83_RS23265. MetaNetX MNXR94333.
- CTP + H+ + 1,2-ditetradecanoyl-sn-glycerol 3-phosphate -> CDP-1,2-ditetradecanoylglycerol + Diphosphate in the cytosol. CDP-diacylglycerol synthetase (n-C14:0) (EC 2.7.7.41), encoded by BMY83_RS02520. MetaNetX MNXR82152.
- CDP-1,2-ditetradecanoylglycerol + Glycerol 3-phosphate -> CMP + H+ + Phosphatidylglycerophosphate (ditetradecanoyl, n-C14:0) in the cytosol. Phosphatidylglycerol synthase (n-C14:0) (EC 2.7.8.5), encoded by BMY83_RS02830. MetaNetX MNXR69693.
- H2O + Phosphatidylglycerophosphate (ditetradecanoyl, n-C14:0) -> Phosphatidylglycerol (ditetradecanoyl, n-C14:0) + phosphate in the cytosol. phosphatidylglycerol phosphate phosphatase (n-C14:0) (EC 3.1.3.27), encoded by BMY83_RS08465. MetaNetX MNXR94243.
- 2 Phosphatidylglycerol (ditetradecanoyl, n-C14:0) <-> cardiolipin (tetratetradecanoyl, n-C14:0) + Glycerol in the cytosol. myristoyl-cardiolipin synthase (EC 2.7.8.-), encoded by BMY83_RS00605 or BMY83_RS23275. MetaNetX MNXR94338.
- 2 Phosphatidylglycerol (dihexadecanoyl, n-C16:0) <-> cardiolipin (tetrahexadecanoyl, n-C16:0) + Glycerol in the cytosol. palmitoyl-cardiolipin synthase (EC 2.7.8.-), encoded by BMY83_RS00605 or BMY83_RS23275. MetaNetX MNXR80553.
- 2 Phosphatidylglycerol (dioctadecanoyl, n-C18:0) <-> cardiolipin (tetraoctadecanoyl, n-C18:0) + Glycerol in the cytosol. stearoyl-cardiolipin synthase (EC 2.7.8.-), encoded by BMY83_RS00605 or BMY83_RS23275. MetaNetX MNXR80555.
- 2 Phosphatidylglycerol (12-methyl-tetradecanoyl, anteiso-C15) <-> cardiolipin (12-methyl-tetradecanoyl, anteiso-C15) + Glycerol in the cytosol. anteisopentadecanoyl-cardiolipin synthase (EC 2.7.8.-), encoded by BMY83_RS23275 or BMY83_RS00605. MetaNetX MNXR80560.
- 2 Phosphatidylglycerol (14-methyl-hexadecanoyl, anteiso-C17) <-> cardiolipin (14-methyl-hexadecanoyl, anteiso-C17) + Glycerol in the cytosol. anteisoheptadecanoyl-cardiolipin synthase (EC 2.7.8.-), encoded by BMY83_RS23275 or BMY83_RS00605. MetaNetX MNXR80557.
- 2 Phosphatidylglycerol (12-methyltridecanoyl, iso-C14) <-> cardiolipin (12-methyl-tridecanoyl, iso-C14) + Glycerol in the cytosol. isotetradecanoyl-cardiolipin synthase (EC 2.7.8.-), encoded by BMY83_RS00605 or BMY83_RS23275. MetaNetX MNXR80558.
- 2 Phosphatidylglycerol (13-methyltetradecanoyl, iso-C15) <-> cardiolipin (13-methyl-tetradecanoyl, iso-C15) + Glycerol in the cytosol. isopentadecanoyl-cardiolipin synthase (EC 2.7.8.-), encoded by BMY83_RS23275 or BMY83_RS00605. MetaNetX MNXR80559.
- 2 Phosphatidylglycerol (14-methylpentadecanoyl, iso-C16) <-> cardiolipin (14-methyl-pentadecanoyl, iso-C16) + Glycerol in the cytosol. isohexadecanoyl-cardiolipin synthase (EC 2.7.8.-), encoded by BMY83_RS00605 or BMY83_RS23275. MetaNetX MNXR80561.
- 2 Phosphatidylglycerol (15-methyl-hexadecanoyl, iso-C17) <-> cardiolipin (15-methyl-hexadecanoyl, iso-C17) + Glycerol in the cytosol. isoheptadecanoyl-cardiolipin synthase (EC 2.7.8.-), encoded by BMY83_RS23275 or BMY83_RS00605. MetaNetX MNXR80556.
- ATP + Glycerol -> ADP + Glycerol 3-phosphate + H+ in the cytosol. Glycerol Kinase (EC 2.7.1.30), encoded by BMY83_RS20390. Rhea 21647; KEGG R00847; MetaNetX MNXR100348.
- Dodecanoyl-ACP (n-C12:0ACP) + Glycerol 3-phosphate -> 1-acyl-sn-glycerol 3-phosphate(2-) + acyl carrier protein in the cytosol. glycerol-3-phosphate acyltransferase (C12:0) (EC 2.3.1.15), encoded by BMY83_RS02935 and BMY83_RS01940. MetaNetX MNXR55513.
- 1-acyl-sn-glycerol 3-phosphate(2-) + Dodecanoyl-ACP (n-C12:0ACP) -> acyl carrier protein + 1,2-didodecanoyl-sn-glycerol 3-phosphate in the cytosol. 1-tetradecanoyl-sn-glycerol 3-phosphate O-acyltransferase (n-C12:0) (EC 2.3.1.51), encoded by BMY83_RS08860 or BMY83_RS23265. MetaNetX MNXR68311.
- CTP + H+ + 1,2-didodecanoyl-sn-glycerol 3-phosphate -> CDP-1,2-didodecanoylglycerol + Diphosphate in the cytosol. CDP-diacylglycerol synthetase (n-C12:0) (EC 2.7.7.41), encoded by BMY83_RS02520. MetaNetX MNXR68647.
- CDP-1,2-didodecanoylglycerol + Glycerol 3-phosphate -> CMP + H+ + Phosphatidylglycerophosphate (didodecanoyl, n-C12:0) in the cytosol. Phosphatidylglycerol synthase (n-C12:0) (EC 2.7.8.5), encoded by BMY83_RS02830. MetaNetX MNXR69692.
- H2O + Phosphatidylglycerophosphate (didodecanoyl, n-C12:0) -> Phosphatidylglycerol (didodecanoyl, n-C12:0) + phosphate in the cytosol. phosphatidylglycerol phosphate phosphatase (n-C14:0) (EC 3.1.3.27), encoded by BMY83_RS08465. MetaNetX MNXR69680.
- CDP-1,2-didodecanoylglycerol + L-serine -> CMP + H+ + phosphatidylserine (didodecanoyl, n-C12:0) in the cytosol. Phosphatidylserine syntase (n-C12:0) (EC 2.7.8.8), encoded by BMY83_RS01505 or BMY83_RS12030. MetaNetX MNXR69812.
- H+ + phosphatidylserine (didodecanoyl, n-C12:0) -> CO2 + phosphatidylethanolamine (didodecanoyl, n-C12:0) in the cytosol. Phosphatidylserine decarboxylase (n-C12:0) (EC 4.1.1.65), encoded by BMY83_RS14840. MetaNetX MNXR84034.
- 1-acyl-sn-glycerol 3-phosphate(2-) + H2O -> laurate + Glycerol 3-phosphate + H+ in the cytosol. Lysophospholipase L1 (2-acylglycerophosphotidate, n-C12:0) (EC 3.1.1.5), encoded by BMY83_RS09155. MetaNetX MNXR3269.
- Glycerol 3-phosphate + Myristoyl-ACP (n-C14:0ACP) -> 1-tetradecanoyl-sn-glycerol 3-phosphate + acyl carrier protein in the cytosol. glycerol-3-phosphate acyltransferase (C14:0) (EC 2.3.1.15), encoded by BMY83_RS01940 and BMY83_RS02935. MetaNetX MNXR69065.
- 1-tetradecanoyl-sn-glycerol 3-phosphate + Myristoyl-ACP (n-C14:0ACP) -> acyl carrier protein + 1,2-ditetradecanoyl-sn-glycerol 3-phosphate in the cytosol. 1-tetradecanoyl-sn-glycerol 3-phosphate O-acyltransferase (n-C14:0) (EC 2.3.1.51), encoded by BMY83_RS23265 or BMY83_RS08860. MetaNetX MNXR81582.
- 1-tetradecanoyl-sn-glycerol 3-phosphate + H2O -> Glycerol 3-phosphate + H+ + tetradecanoate (n-C14:0) in the cytosol. Lysophospholipase L1 (2-acylglycerophosphotidate, n-C14:0) (EC 3.1.1.5), encoded by BMY83_RS09155. MetaNetX MNXR3270.
- Glycerol 3-phosphate + cis-tetradec-7-enoyl-[acyl-carrier protein] (n-C14:1) -> 1-tetradec-7-enoyl-sn-glycerol 3-phosphate + acyl carrier protein in the cytosol. glycerol-3-phosphate acyltransferase (C14:1) (EC 2.3.1.15), encoded by BMY83_RS01940 and BMY83_RS02935. MetaNetX MNXR69066.
- 1-tetradec-7-enoyl-sn-glycerol 3-phosphate + cis-tetradec-7-enoyl-[acyl-carrier protein] (n-C14:1) -> acyl carrier protein + 1,2-ditetradec-7-enoyl-sn-glycerol 3-phosphate in the cytosol. 1-tetradec-7-enoyl-sn-glycerol 3-phosphate O-acyltransferase (n-C14:1) (EC 2.3.1.51), encoded by BMY83_RS23265 or BMY83_RS08860. MetaNetX MNXR68313.
- CTP + H+ + 1,2-ditetradec-7-enoyl-sn-glycerol 3-phosphate -> CDP-1,2-ditetradec-7-enoylglycerol + Diphosphate in the cytosol. CDP-diacylglycerol synthetase (n-C14:1) (EC 2.7.7.41), encoded by BMY83_RS02520. MetaNetX MNXR68649.
- CDP-1,2-ditetradec-7-enoylglycerol + Glycerol 3-phosphate -> CMP + H+ + Phosphatidylglycerophosphate (ditetradec-7-enoyl, n-C14:1) in the cytosol. Phosphatidylglycerol synthase (n-C14:1) (EC 2.7.8.5), encoded by BMY83_RS02830. MetaNetX MNXR69694.
- H2O + Phosphatidylglycerophosphate (ditetradec-7-enoyl, n-C14:1) -> Phosphatidylglycerol (ditetradec-7-enoyl, n-C14:1) + phosphate in the cytosol. phosphatidylglycerol phosphate phosphatase (n-C14:1) (EC 3.1.3.27), encoded by BMY83_RS08465. MetaNetX MNXR94244.
- CDP-1,2-ditetradec-7-enoylglycerol + L-serine -> CMP + H+ + phosphatidylserine (ditetradec-7-enoyl, n-C14:1) in the cytosol. Phosphatidylserine syntase (n-C14:1) (EC 2.7.8.8), encoded by BMY83_RS01505 or BMY83_RS12030. MetaNetX MNXR69814.
- H+ + phosphatidylserine (ditetradec-7-enoyl, n-C14:1) -> CO2 + phosphatidylethanolamine (ditetradec-7-enoyl, n-C14:1) in the cytosol. Phosphatidylserine decarboxylase (n-C14:1) (EC 4.1.1.65), encoded by BMY83_RS14840. MetaNetX MNXR94266.
- 1-tetradec-7-enoyl-sn-glycerol 3-phosphate + H2O -> Glycerol 3-phosphate + H+ + tetradecenoate (n-C14:1) in the cytosol. Lysophospholipase L1 (2-acylglycerophosphotidate, n-C14:1) (EC 3.1.1.5), encoded by BMY83_RS09155. MetaNetX MNXR69333.
- Glycerol 3-phosphate + Palmitoyl-ACP (n-C16:0ACP) -> 1-hexadecanoyl-sn-glycerol 3-phosphate + acyl carrier protein in the cytosol. glycerol-3-phosphate acyltransferase (C16:0) (EC 2.3.1.15), encoded by BMY83_RS02935 and BMY83_RS01940. MetaNetX MNXR69067.
- 1-hexadecanoyl-sn-glycerol 3-phosphate + Palmitoyl-CoA (n-C16:0CoA) -> CoA + 1,2-dihexadecanoyl-sn-glycerol 3-phosphate in the cytosol. palmitoyl-1-acylglycerol-3-phosphate O-acyltransferase (EC 2.3.1.51), encoded by BMY83_RS23265 or BMY83_RS08860. MetaNetX MNXR94332.
- CTP + H+ + 1,2-dihexadecanoyl-sn-glycerol 3-phosphate -> CDP-1,2-dihexadecanoylglycerol + Diphosphate in the cytosol. CDP-diacylglycerol synthetase (n-C16:0) (EC 2.7.7.41), encoded by BMY83_RS02520. MetaNetX MNXR82153.
- CDP-1,2-dihexadecanoylglycerol + Glycerol 3-phosphate -> CMP + H+ + Phosphatidylglycerophosphate (dihexadecanoyl, n-C16:0) in the cytosol. Phosphatidylglycerol synthase (n-C16:0) (EC 2.7.8.5), encoded by BMY83_RS02830. MetaNetX MNXR69695.
- H2O + Phosphatidylglycerophosphate (dihexadecanoyl, n-C16:0) -> Phosphatidylglycerol (dihexadecanoyl, n-C16:0) + phosphate in the cytosol. phosphatidylglycerol phosphate phosphatase (n-C16:0) (EC 3.1.3.27), encoded by BMY83_RS08465. MetaNetX MNXR69683.
- CDP-1,2-dihexadecanoylglycerol + L-serine -> CMP + H+ + phosphatidylserine (dihexadecanoyl, n-C16:0) in the cytosol. Phosphatidylserine syntase (n-C16:0) (EC 2.7.8.8), encoded by BMY83_RS12030 or BMY83_RS01505. MetaNetX MNXR69815.
- H+ + phosphatidylserine (dihexadecanoyl, n-C16:0) -> CO2 + phosphatidylethanolamine (dihexadecanoyl, n-C16:0) in the cytosol. Phosphatidylserine decarboxylase (n-C16:0) (EC 4.1.1.65), encoded by BMY83_RS14840. MetaNetX MNXR69804.
- 1-hexadecanoyl-sn-glycerol 3-phosphate + Palmitoyl-ACP (n-C16:0ACP) -> acyl carrier protein + 1,2-dihexadecanoyl-sn-glycerol 3-phosphate in the cytosol. 1-hexadecanoyl-sn-glycerol 3-phosphate O-acyltransferase (n-C16:0) (EC 2.3.1.51), encoded by BMY83_RS23265 or BMY83_RS08860. MetaNetX MNXR81583.
- 1-hexadecanoyl-sn-glycerol 3-phosphate + H2O -> Glycerol 3-phosphate + H+ + Hexadecanoate (n-C16:0) in the cytosol. Lysophospholipase L1 (2-acylglycerophosphotidate, n-C16:0) (EC 3.1.1.5), encoded by BMY83_RS09155. MetaNetX MNXR69334.
- Glycerol 3-phosphate + cis-hexadec-9-enoyl-[acyl-carrier protein] (n-C16:1) -> 1-hexadec-9-enoyl-sn-glycerol 3-phosphate + acyl carrier protein in the cytosol. glycerol-3-phosphate acyltransferase (C16:1) (EC 2.3.1.15), encoded by BMY83_RS01940 and BMY83_RS02935. MetaNetX MNXR82925.
- 1-hexadec-9-enoyl-sn-glycerol 3-phosphate + cis-hexadec-9-enoyl-[acyl-carrier protein] (n-C16:1) -> acyl carrier protein + 1,2-dihexadec-9-enoyl-sn-glycerol 3-phosphate in the cytosol. 1-hexadec-7-enoyl-sn-glycerol 3-phosphate O-acyltransferase (n-C16:1) (EC 2.3.1.51), encoded by BMY83_RS08860 or BMY83_RS23265. MetaNetX MNXR81585.
- CTP + H+ + 1,2-dihexadec-9-enoyl-sn-glycerol 3-phosphate -> CDP-1,2-dihexadec-9-enoylglycerol + Diphosphate in the cytosol. CDP-diacylglycerol synthetase (n-C16:1) (EC 2.7.7.41), encoded by BMY83_RS02520. MetaNetX MNXR68652.
- CDP-1,2-dihexadec-9-enoylglycerol + Glycerol 3-phosphate -> CMP + H+ + Phosphatidylglycerophosphate (dihexadec-9-enoyl, n-C16:1) in the cytosol. Phosphatidylglycerol synthase (n-C16:1) (EC 2.7.8.5), encoded by BMY83_RS02830. MetaNetX MNXR69697.
- H2O + Phosphatidylglycerophosphate (dihexadec-9-enoyl, n-C16:1) -> Phosphatidylglycerol (dihexadec-9-enoyl, n-C16:1) + phosphate in the cytosol. phosphatidylglycerol phosphate phosphatase (n-C16:1) (EC 3.1.3.27), encoded by BMY83_RS08465. MetaNetX MNXR69685.
- CDP-1,2-dihexadec-9-enoylglycerol + L-serine -> CMP + H+ + phosphatidylserine (dihexadec-9-enoyl, n-C16:1) in the cytosol. Phosphatidylserine syntase (n-C16:1) (EC 2.7.8.8), encoded by BMY83_RS01505 or BMY83_RS12030. MetaNetX MNXR69816.
- H+ + phosphatidylserine (dihexadec-9-enoyl, n-C16:1) -> CO2 + phosphatidylethanolamine (dihexadec-9enoyl, n-C16:1) in the cytosol. Phosphatidylserine decarboxylase (n-C16:1) (EC 4.1.1.65), encoded by BMY83_RS14840. MetaNetX MNXR84036.
- 1-hexadec-9-enoyl-sn-glycerol 3-phosphate + H2O -> Glycerol 3-phosphate + H+ + Hexadecenoate (n-C16:1) in the cytosol. Lysophospholipase L1 (2-acylglycerophosphotidate, n-C16:1) (EC 3.1.1.5), encoded by BMY83_RS09155. MetaNetX MNXR80380.
- Glycerol 3-phosphate + Octadecanoyl-ACP (n-C18:0ACP) -> 1-octadecanoyl-sn-glycerol 3-phosphate + acyl carrier protein in the cytosol. glycerol-3-phosphate acyltransferase (C18:0) (EC 2.3.1.15), encoded by BMY83_RS02935 and BMY83_RS01940. MetaNetX MNXR82926.
- 1-octadecanoyl-sn-glycerol 3-phosphate + Stearoyl-CoA (n-C18:0CoA) -> CoA + 1,2-dioctadecanoyl-sn-glycerol 3-phosphate in the cytosol. stearoyl-1-acylglycerol-3-phosphate O-acyltransferase (EC 2.3.1.51), encoded by BMY83_RS23265 or BMY83_RS08860. MetaNetX MNXR94334.
- CTP + H+ + 1,2-dioctadecanoyl-sn-glycerol 3-phosphate -> CDP-1,2-dioctadecanoylglycerol + Diphosphate in the cytosol. CDP-diacylglycerol synthetase (n-C18:0) (EC 2.7.7.41), encoded by BMY83_RS02520. MetaNetX MNXR82154.
- CDP-1,2-dioctadecanoylglycerol + Glycerol 3-phosphate -> CMP + H+ + Phosphatidylglycerophosphate (dioctadecanoyl, n-C18:0) in the cytosol. Phosphatidylglycerol synthase (n-C18:0) (EC 2.7.8.5), encoded by BMY83_RS02830. MetaNetX MNXR69698.
- H2O + Phosphatidylglycerophosphate (dioctadecanoyl, n-C18:0) -> Phosphatidylglycerol (dioctadecanoyl, n-C18:0) + phosphate in the cytosol. phosphatidylglycerol phosphate phosphatase (n-C18:0) (EC 3.1.3.27), encoded by BMY83_RS08465. MetaNetX MNXR69686.
- CDP-1,2-dioctadecanoylglycerol + L-serine -> CMP + H+ + phosphatidylserine (dioctadecanoyl, n-C18:0) in the cytosol. Phosphatidylserine syntase (n-C18:0) (EC 2.7.8.8), encoded by BMY83_RS01505 or BMY83_RS12030. MetaNetX MNXR69817.
- H+ + phosphatidylserine (dioctadecanoyl, n-C18:0) -> CO2 + phosphatidylethanolamine (dioctadecanoyl, n-C18:0) in the cytosol. Phosphatidylserine decarboxylase (n-C18:0) (EC 4.1.1.65), encoded by BMY83_RS14840. MetaNetX MNXR69806.
- 1-octadecanoyl-sn-glycerol 3-phosphate + Octadecanoyl-ACP (n-C18:0ACP) -> acyl carrier protein + 1,2-dioctadecanoyl-sn-glycerol 3-phosphate in the cytosol. 1-octadecanoyl-sn-glycerol 3-phosphate O-acyltransferase (n-C18:0) (EC 2.3.1.51), encoded by BMY83_RS08860 or BMY83_RS23265. MetaNetX MNXR81586.
- 1-octadecanoyl-sn-glycerol 3-phosphate + H2O -> Glycerol 3-phosphate + H+ + octadecanoate (n-C18:0) in the cytosol. Lysophospholipase L1 (2-acylglycerophosphotidate, n-C18:0) (EC 3.1.1.5), encoded by BMY83_RS09155. MetaNetX MNXR69336.
- Glycerol 3-phosphate + cis-octadec-11-enoyl-[acyl-carrier protein] (n-C18:1) -> 1-octadec-11-enoyl-sn-glycerol 3-phosphate + acyl carrier protein in the cytosol. glycerol-3-phosphate acyltransferase (C18:1) (EC 2.3.1.15), encoded by BMY83_RS01940 and BMY83_RS02935. MetaNetX MNXR82928.
- 1-octadec-11-enoyl-sn-glycerol 3-phosphate + cis-octadec-11-enoyl-[acyl-carrier protein] (n-C18:1) -> acyl carrier protein + 1,2-dioctadec-11-enoyl-sn-glycerol 3-phosphate in the cytosol. 1-octadec-7-enoyl-sn-glycerol 3-phosphate O-acyltransferase (n-C18:1) (EC 2.3.1.51), encoded by BMY83_RS08860 or BMY83_RS23265. MetaNetX MNXR81588.
- CTP + H+ + 1,2-dioctadec-11-enoyl-sn-glycerol 3-phosphate -> CDP-1,2-dioctadec-11-enoylglycerol + Diphosphate in the cytosol. CDP-diacylglycerol synthetase (n-C18:1) (EC 2.7.7.41), encoded by BMY83_RS02520. MetaNetX MNXR68654.
- CDP-1,2-dioctadec-11-enoylglycerol + Glycerol 3-phosphate -> CMP + H+ + Phosphatidylglycerophosphate (dioctadec-11-enoyl, n-C18:1) in the cytosol. Phosphatidylglycerol synthase (n-C18:1) (EC 2.7.8.5), encoded by BMY83_RS02830. MetaNetX MNXR69699.
- H2O + Phosphatidylglycerophosphate (dioctadec-11-enoyl, n-C18:1) -> Phosphatidylglycerol (dioctadec-11-enoyl, n-C18:1) + phosphate in the cytosol. phosphatidylglycerol phosphate phosphatase (n-C18:1) (EC 3.1.3.27), encoded by BMY83_RS08465. MetaNetX MNXR69687.
- CDP-1,2-dioctadec-11-enoylglycerol + L-serine -> CMP + H+ + phosphatidylserine (dioctadec-11-enoyl, n-C18:1) in the cytosol. Phosphatidylserine syntase (n-C18:1) (EC 2.7.8.8), encoded by BMY83_RS01505 or BMY83_RS12030. MetaNetX MNXR69818.
- H+ + phosphatidylserine (dioctadec-11-enoyl, n-C18:1) -> CO2 + phosphatidylethanolamine (dioctadec-11-enoyl, n-C18:1) in the cytosol. Phosphatidylserine decarboxylase (n-C18:1) (EC 4.1.1.65), encoded by BMY83_RS14840. MetaNetX MNXR69807.
- 1-octadec-11-enoyl-sn-glycerol 3-phosphate + H2O -> Glycerol 3-phosphate + H+ + octadecenoate (n-C18:1) in the cytosol. Lysophospholipase L1 (2-acylglycerophosphotidate, n-C18:1) (EC 3.1.1.5), encoded by BMY83_RS09155. MetaNetX MNXR69337.
- fa4coa,Anteiso-C15:0 CoA Anteisopentadecanoyl-CoA + Glycerol 3-phosphate + H+ -> 1-anteisopentadecanoyl-sn-glycerol 3-phosphate (12-methyl-tetradecanoyl, anteiso-C15) + CoA in the cytosol. anteisopentadecanoyl-glycerol-3-phosphate O-acyltransferase (EC 2.3.1.15), encoded by BMY83_RS02935 and BMY83_RS01940. MetaNetX MNXR28666.
- 1-anteisopentadecanoyl-sn-glycerol 3-phosphate (12-methyl-tetradecanoyl, anteiso-C15) + fa4coa,Anteiso-C15:0 CoA Anteisopentadecanoyl-CoA -> CoA + H+ + 1,2-dianteisopentadecanoyl-sn-glycerol 3-phosphate (12-methyl-tetradecanoyl, anteiso-C15) in the cytosol. anteisopentadecanoyl-1-acylglycerol-3-phosphate O-acyltransferase (EC 2.3.1.51), encoded by BMY83_RS08860 or BMY83_RS23265. MetaNetX MNXR28675.
- CTP + H+ + 1,2-dianteisopentadecanoyl-sn-glycerol 3-phosphate (12-methyl-tetradecanoyl, anteiso-C15) -> CDP-1,2-dianteisopentadecanoylglycerol (12-methyl-tetradecanoyl, anteiso-C15) + Diphosphate in the cytosol. anteisopentadecanoyl-phosphatidate cytidylyltransferase (EC 2.7.7.41), encoded by BMY83_RS02520. MetaNetX MNXR80505.
- CDP-1,2-dianteisopentadecanoylglycerol (12-methyl-tetradecanoyl, anteiso-C15) + Glycerol 3-phosphate -> CMP + H+ + Phosphatidylglycerophosphate (12-methyl-tetradecanoyl, anteiso-C15) in the cytosol. anteisopentadecanoyl-CDPdiacylglycerolsn-glycerol-3-phosphate 3-phosphatidyltransferase (EC 2.7.8.5), encoded by BMY83_RS02830. MetaNetX MNXR28720.
- H2O + Phosphatidylglycerophosphate (12-methyl-tetradecanoyl, anteiso-C15) -> Phosphatidylglycerol (12-methyl-tetradecanoyl, anteiso-C15) + phosphate in the cytosol. anteisopentadecanoyl-Phosphatidylglycerophosphate phosphohydrolase (EC 3.1.3.27), encoded by BMY83_RS08465. MetaNetX MNXR28726.
- CDP-1,2-dianteisopentadecanoylglycerol (12-methyl-tetradecanoyl, anteiso-C15) + L-serine -> CMP + H+ + Phosphatidylserine (12-methyl-tetradecanoyl, anteiso-C15) in the cytosol. anteisopentadecanoyl-CDPdiacylglycerol-serine O-phosphatidyltransferase (EC 2.7.8.8), encoded by BMY83_RS12030 or BMY83_RS01505. MetaNetX MNXR28687.
- H+ + Phosphatidylserine (12-methyl-tetradecanoyl, anteiso-C15) -> CO2 + Phosphatidylethanolamine (12-methyl-tetradecanoyl, anteiso-C15) in the cytosol. anteisopentadecanoyl-phosphatidylserine decarboxylase (EC 4.1.1.65), encoded by BMY83_RS14840. MetaNetX MNXR28693.
- fa12coa,Anteiso-C17:0 CoA Anteisoheptadecanoyl-CoA + Glycerol 3-phosphate -> 1-anteisoheptadecanoyl-sn-glycerol 3-phosphate (14-methyl-hexadecanoyl, anteiso-C17) + CoA in the cytosol. anteisoheptadecanoyl-glycerol-3-phosphate O-acyltransferase (EC 2.3.1.15), encoded by BMY83_RS01940 and BMY83_RS02935. MetaNetX MNXR28663.
- 1-anteisoheptadecanoyl-sn-glycerol 3-phosphate (14-methyl-hexadecanoyl, anteiso-C17) + fa12coa,Anteiso-C17:0 CoA Anteisoheptadecanoyl-CoA -> CoA + 1,2-dianteisoheptadecanoyl-sn-glycerol 3-phosphate (14-methyl-hexadecanoyl, anteiso-C17) in the cytosol. anteisoheptadecanoyl-1-acylglycerol-3-phosphate O-acyltransferase (EC 2.3.1.51), encoded by BMY83_RS08860 or BMY83_RS23265. MetaNetX MNXR28671.

Subsystem: Glycerophospholipid metabolism